# Amino acid metabolism > biosynthesis > glutamate family > glutamate-derived amino acids > arginine > ornithine carbamoyltransferase

Organism: Oryza sativa Kitaake
Source: MapMan bin assignment (PLAZA 5.0)

Genes assigned to this bin (1):
- OsKitaake02g302200

Identifier: 4.1.1.1.2.2
Parent bin: Amino acid metabolism > biosynthesis > glutamate family > glutamate-derived amino acids > arginine
